Dimethylallyl diphosphate biosynthesis in Sulfurimonas marina

Class: Isoprenoid biosynthesis. Proteins placed by automatic annotation (unreviewed entries).

Sub-pathway: dimethylallyl diphosphate from (2E)-4-hydroxy-3-methylbutenyl diphosphate
Step 1 of 1: 4-hydroxy-3-methylbut-2-enyl diphosphate reductase (EC 1.17.7.4). Genes: ispH (FJR03_04685, A0A7M1AUH0)
  dimethylallyl diphosphate + 2 oxidized [2Fe-2S]-[ferredoxin] + H2O = (2E)-4-hydroxy-3-methylbut-2-enyl diphosphate + 2 reduced [2Fe-2S]-[ferredoxin] + 2 H(+) [RHEA:24825]
  isopentenyl diphosphate + 2 oxidized [2Fe-2S]-[ferredoxin] + H2O = (2E)-4-hydroxy-3-methylbut-2-enyl diphosphate + 2 reduced [2Fe-2S]-[ferredoxin] + 2 H(+) [RHEA:24488]
